Clusters of the STRING functional association network
Organism: Bombyx mori
Each line gives the genes, then the name.

H9IXC2_BOMMO, H9IZA2_BOMMO, H9J4Y8_BOMMO, H9J4Y9_BOMMO, H9J5C3_BOMMO, H9J6E8_BOMMO, H9J6E9_BOMMO, H9J6S8_BOMMO, H9J729_BOMMO, H9J8H3_BOMMO, H9JAN7_BOMMO, H9JH70_BOMMO -> Mixed, incl. Oxidoreductase activity, acting on paired donors, with incorporation or reduction of molecular oxygen, reduced ascorbate as one donor, and incorporation of one atom of oxygen, and Larval wandering behavior
H9J6E8_BOMMO, H9J6E9_BOMMO, H9J6S8_BOMMO, H9J729_BOMMO, H9JAN7_BOMMO -> Larval wandering behavior, and Peptidase activator activity
E9JEH1_BOMMO, H9ITY9_BOMMO, H9ITZ0_BOMMO, H9IUE3_BOMMO, H9IUE4_BOMMO, H9IVD1_BOMMO, H9IW29_BOMMO, H9J2N7_BOMMO, H9J3G3_BOMMO, H9JFC5_BOMMO, H9JFQ1_BOMMO, H9JHQ1_BOMMO, H9JHU1_BOMMO, H9JPQ5_BOMMO, H9JRY7_BOMMO, H9JY41_BOMMO, Q2F605_BOMMO, Pp -> Mixed, incl. SREBP signaling pathway, and Cholesterol transport
H9IVD1_BOMMO, H9JFC5_BOMMO, H9JFQ1_BOMMO, H9JHQ1_BOMMO, H9JRY7_BOMMO, H9JY41_BOMMO, Q2F605_BOMMO, Pp -> Cholesterol transport, and SREBP signaling pathway
H9ITY9_BOMMO, H9ITZ0_BOMMO, H9IUE4_BOMMO, H9IW29_BOMMO, H9JHU1_BOMMO, H9JPQ5_BOMMO -> Sterol regulatory element binding protein cleavage, and cAMP response element binding
enb2, glv3, G3D628_BOMMO, H9ITU3_BOMMO, Cat, CTL19, H9IYR2_BOMMO, SPZ1, H9IZE5_BOMMO, H9IZR2_BOMMO, H9J4A1_BOMMO, H9J4G3_BOMMO, Tinag, H9J6I8_BOMMO, Cact, H9J926_BOMMO, H9JB80_BOMMO, Y-d, serpin-6, H9JHP9_BOMMO, H9JHZ4_BOMMO, H9JII6_BOMMO, H9JIJ3_BOMMO, CPH4, Dorsal, H9JPE5_BOMMO, H9JRB0_BOMMO, PGRP, Glv1, H9JWS7_BOMMO, CECD, CECB1, CEC4_BOMMO, Lzm, Enb1, LEB3, Attacin1, CECA, bglov2, bglov1, Bm18w -> Mixed, incl. Antibiotic, and Gloverin-like protein
enb2, glv3, G3D628_BOMMO, H9ITU3_BOMMO, CTL19, H9IYR2_BOMMO, SPZ1, H9IZR2_BOMMO, H9J4A1_BOMMO, Tinag, Cact, H9J926_BOMMO, H9JB80_BOMMO, serpin-6, H9JII6_BOMMO, H9JIJ3_BOMMO, Dorsal, H9JPE5_BOMMO, H9JRB0_BOMMO, PGRP, Glv1, CECD, CECB1, CEC4_BOMMO, Lzm, Enb1, LEB3, Attacin1, CECA, bglov2, bglov1, Bm18w -> Mixed, incl. Antibiotic, and Gloverin-like protein
enb2, glv3, G3D628_BOMMO, H9ITU3_BOMMO, CTL19, H9IZR2_BOMMO, Cact, H9J926_BOMMO, H9JB80_BOMMO, serpin-6, H9JII6_BOMMO, H9JIJ3_BOMMO, Dorsal, H9JRB0_BOMMO, Glv1, CECD, CECB1, CEC4_BOMMO, Lzm, Enb1, LEB3, Attacin1, CECA, bglov2, bglov1, Bm18w -> Mixed, incl. Antibiotic, and Gloverin-like protein
enb2, glv3, G3D628_BOMMO, CTL19, H9IZR2_BOMMO, Cact, H9JB80_BOMMO, serpin-6, H9JII6_BOMMO, H9JIJ3_BOMMO, Dorsal, Glv1, CECD, CECB1, CEC4_BOMMO, Enb1, Attacin1, CECA, bglov2, bglov1, Bm18w -> Mixed, incl. Cecropin, and Gloverin-like protein
H9IZR2_BOMMO, Cact, Dorsal, CECB1, CEC4_BOMMO, Enb1, Attacin1, CECA -> Cecropin, and Attacin, N-terminal region
glv3, CTL19, H9JB80_BOMMO, H9JII6_BOMMO, H9JIJ3_BOMMO -> Mixed, incl. Gloverin-like protein, and Neurotrophin receptor activity
H9ITU3_BOMMO, H9J926_BOMMO, H9JRB0_BOMMO, Lzm, LEB3 -> Mixed, incl. Cytolysis, and Seven in absentia protein family
H9IYR2_BOMMO, SPZ1, H9J4A1_BOMMO, Tinag, H9JPE5_BOMMO, PGRP -> Mixed, incl. Spaetzle, and Four-disulfide core domains
Cat, H9IZE5_BOMMO, H9J4G3_BOMMO, H9J6I8_BOMMO, H9JHP9_BOMMO, CPH4 -> Mixed, incl. PLAC (protease and lacunin) domain, and Peroxidase
H9ISD3_BOMMO, H9ISD5_BOMMO, H9ISD6_BOMMO, H9ISD7_BOMMO, H9ISD8_BOMMO, H9ISG6_BOMMO, H9IUW5_BOMMO, H9IV30_BOMMO, H9IVK6_BOMMO, H9IVN3_BOMMO, H9IW22_BOMMO, H9IWA2_BOMMO, H9IWG6_BOMMO, H9IXY6_BOMMO, H9J1R2_BOMMO, H9J2L2_BOMMO, H9J2L3_BOMMO, H9J2Q8_BOMMO, H9J2Q9_BOMMO, H9J2R0_BOMMO, H9J378_BOMMO, H9J5G0_BOMMO, H9J5G1_BOMMO, H9J5H7_BOMMO, H9J688_BOMMO, H9J691_BOMMO, H9J692_BOMMO, H9J6N6_BOMMO, H9J8L2_BOMMO, H9JA09_BOMMO, H9JAI2_BOMMO, H9JAI3_BOMMO, H9JBH8_BOMMO, H9JCH1_BOMMO, H9JEP6_BOMMO, H9JGL1_BOMMO, H9JGN8_BOMMO, H9JGN9_BOMMO, H9JKP5_BOMMO, H9JLF3_BOMMO, H9JT87_BOMMO, H9JUS6_BOMMO, H9JUS7_BOMMO, H9JUU5_BOMMO, H9JUU7_BOMMO, H9JVI4_BOMMO, H9JW21_BOMMO, H9JWH4_BOMMO, H9JXE0_BOMMO, H9JXK3_BOMMO, H9JXK4_BOMMO -> Mixed, incl. RAC2 GTPase cycle, and Regulation of commissural axon pathfinding by SLIT and ROBO
H9ISD5_BOMMO, H9ISG6_BOMMO, H9IUW5_BOMMO, H9IV30_BOMMO, H9IVK6_BOMMO, H9IVN3_BOMMO, H9IW22_BOMMO, H9IWA2_BOMMO, H9IWG6_BOMMO, H9IXY6_BOMMO, H9J1R2_BOMMO, H9J2L2_BOMMO, H9J2L3_BOMMO, H9J2Q8_BOMMO, H9J2Q9_BOMMO, H9J2R0_BOMMO, H9J378_BOMMO, H9J5G0_BOMMO, H9J5G1_BOMMO, H9J5H7_BOMMO, H9J688_BOMMO, H9J691_BOMMO, H9J692_BOMMO, H9J6N6_BOMMO, H9J8L2_BOMMO, H9JA09_BOMMO, H9JAI2_BOMMO, H9JAI3_BOMMO, H9JBH8_BOMMO, H9JCH1_BOMMO, H9JEP6_BOMMO, H9JGL1_BOMMO, H9JGN8_BOMMO, H9JGN9_BOMMO, H9JKP5_BOMMO, H9JLF3_BOMMO, H9JT87_BOMMO, H9JVI4_BOMMO, H9JW21_BOMMO, H9JWH4_BOMMO, H9JXE0_BOMMO, H9JXK3_BOMMO, H9JXK4_BOMMO -> Mixed, incl. RAC2 GTPase cycle, and Regulation of commissural axon pathfinding by SLIT and ROBO
H9ISG6_BOMMO, H9IUW5_BOMMO, H9IV30_BOMMO, H9IVK6_BOMMO, H9IVN3_BOMMO, H9IWA2_BOMMO, H9IWG6_BOMMO, H9IXY6_BOMMO, H9J1R2_BOMMO, H9J2L2_BOMMO, H9J2L3_BOMMO, H9J2Q8_BOMMO, H9J2R0_BOMMO, H9J378_BOMMO, H9J5G0_BOMMO, H9J5G1_BOMMO, H9J5H7_BOMMO, H9J688_BOMMO, H9J691_BOMMO, H9J692_BOMMO, H9JA09_BOMMO, H9JAI2_BOMMO, H9JAI3_BOMMO, H9JCH1_BOMMO, H9JEP6_BOMMO, H9JGL1_BOMMO, H9JGN8_BOMMO, H9JGN9_BOMMO, H9JT87_BOMMO, H9JVI4_BOMMO, H9JWH4_BOMMO, H9JXE0_BOMMO -> RAC2 GTPase cycle, and Neuron projection membrane
H9ISG6_BOMMO, H9IUW5_BOMMO, H9IV30_BOMMO, H9IVK6_BOMMO, H9IVN3_BOMMO, H9IWG6_BOMMO, H9IXY6_BOMMO, H9J1R2_BOMMO, H9J2L2_BOMMO, H9J2L3_BOMMO, H9J2Q8_BOMMO, H9J2R0_BOMMO, H9J378_BOMMO, H9J5H7_BOMMO, H9J688_BOMMO, H9J691_BOMMO, H9JA09_BOMMO, H9JAI2_BOMMO, H9JAI3_BOMMO, H9JCH1_BOMMO, H9JEP6_BOMMO, H9JGL1_BOMMO, H9JGN8_BOMMO, H9JGN9_BOMMO, H9JT87_BOMMO, H9JVI4_BOMMO, H9JXE0_BOMMO -> Role of ABL in ROBO-SLIT signaling, and RAC2 GTPase cycle
H9ISG6_BOMMO, H9IVN3_BOMMO, H9IWG6_BOMMO, H9IXY6_BOMMO, H9J1R2_BOMMO, H9J2L2_BOMMO, H9J2L3_BOMMO, H9J2Q8_BOMMO, H9J378_BOMMO, H9J691_BOMMO, H9JA09_BOMMO, H9JAI2_BOMMO, H9JAI3_BOMMO, H9JCH1_BOMMO, H9JEP6_BOMMO, H9JGL1_BOMMO, H9JGN8_BOMMO, H9JGN9_BOMMO, H9JVI4_BOMMO, H9JXE0_BOMMO -> Role of ABL in ROBO-SLIT signaling, and Neuron projection membrane
H9ISG6_BOMMO, H9IVN3_BOMMO, H9IXY6_BOMMO, H9J1R2_BOMMO, H9J2L2_BOMMO, H9J2L3_BOMMO, H9J378_BOMMO, H9JA09_BOMMO, H9JAI2_BOMMO, H9JAI3_BOMMO, H9JEP6_BOMMO, H9JVI4_BOMMO, H9JXE0_BOMMO -> Mixed, incl. Role of ABL in ROBO-SLIT signaling, and Negative regulation of membrane potential
H9ISG6_BOMMO, H9IVN3_BOMMO, H9IXY6_BOMMO, H9J1R2_BOMMO, H9J378_BOMMO, H9JAI2_BOMMO, H9JAI3_BOMMO, H9JEP6_BOMMO -> Mixed, incl. Negative regulation of membrane potential, and Role of ABL in ROBO-SLIT signaling
H9J2L2_BOMMO, H9J2L3_BOMMO, H9JA09_BOMMO, H9JVI4_BOMMO, H9JXE0_BOMMO -> Immunoglobulin I-set domain, and Role of ABL in ROBO-SLIT signaling
H9J2Q8_BOMMO, H9J691_BOMMO, H9JGL1_BOMMO, H9JGN8_BOMMO, H9JGN9_BOMMO -> Laminin binding, and RAC2 GTPase cycle
H9IUW5_BOMMO, H9IV30_BOMMO, H9J2R0_BOMMO, H9J5H7_BOMMO, H9J688_BOMMO -> Mixed, incl. Immunoglobulin domain, and Immunoglobulin domain
H9J6N6_BOMMO, H9J8L2_BOMMO, H9JLF3_BOMMO, H9JXK3_BOMMO, H9JXK4_BOMMO -> Astrocyte chemotaxis, and Initial triggering of complement
H9ISD3_BOMMO, H9ISD6_BOMMO, H9ISD7_BOMMO, H9JUS6_BOMMO, H9JUU5_BOMMO -> Nephrocyte diaphragm, and Regulation of muscle tissue development
H9ISF4_BOMMO, H9IXE0_BOMMO, H9IXE1_BOMMO, H9J2Q7_BOMMO, H9J5H8_BOMMO, H9J689_BOMMO, H9J690_BOMMO, H9J8A2_BOMMO, H9J8A3_BOMMO, H9J8A4_BOMMO, H9JGN7_BOMMO, H9JLG1_BOMMO, H9JW19_BOMMO, H9JW20_BOMMO, H9JW35_BOMMO, H9JW37_BOMMO, H9JW80_BOMMO, H9JW81_BOMMO, H9JWF3_BOMMO, H9JWF4_BOMMO, H9JWF5_BOMMO -> DSCAM interactions, and Negative regulation of receptor-mediated endocytosis
H9ISF4_BOMMO, H9IXE0_BOMMO, H9IXE1_BOMMO, H9J689_BOMMO, H9J8A2_BOMMO, H9J8A3_BOMMO, H9JGN7_BOMMO, H9JLG1_BOMMO, H9JW19_BOMMO, H9JW20_BOMMO, H9JW35_BOMMO, H9JW37_BOMMO, H9JW80_BOMMO, H9JW81_BOMMO, H9JWF4_BOMMO -> DSCAM interactions, and Negative regulation of receptor-mediated endocytosis
H9IXE0_BOMMO, H9IXE1_BOMMO, H9J8A2_BOMMO, H9J8A3_BOMMO, H9JGN7_BOMMO, H9JLG1_BOMMO, H9JW20_BOMMO, H9JW80_BOMMO, H9JW81_BOMMO, H9JWF4_BOMMO -> DSCAM interactions
H9J8A2_BOMMO, H9J8A3_BOMMO, H9JLG1_BOMMO, H9JW20_BOMMO, H9JWF4_BOMMO -> DSCAM interactions
H9ITF7_BOMMO, H9IV31_BOMMO, H9IVF0_BOMMO, H9IVH9_BOMMO, H9IWB4_BOMMO, H9IXN8_BOMMO, H9J1R1_BOMMO, inx-2, H9J3V1_BOMMO, H9J5G2_BOMMO, H9J5I8_BOMMO, H9J5U7_BOMMO, H9JA26_BOMMO, H9JA27_BOMMO, H9JAF8_BOMMO, inx-4, inx-5, inx-6, inx-7, inx-8, H9JES6_BOMMO, H9JGL8_BOMMO, H9JH79_BOMMO, H9JHP7_BOMMO, H9JJI0_BOMMO, H9JKL4_BOMMO, H9JMR1_BOMMO, E93, H9JPD3_BOMMO, H9JQQ9_BOMMO, H9JQR0_BOMMO, H9JRH9_BOMMO, H9JSP1_BOMMO, H9JT86_BOMMO, H9JU95_BOMMO, H9JUD4_BOMMO, H9JVE6_BOMMO, Inx2 -> Mixed, incl. Innexin, and Role of ABL in ROBO-SLIT signaling
H9ITF7_BOMMO, H9IV31_BOMMO, H9IVF0_BOMMO, H9IVH9_BOMMO, H9IWB4_BOMMO, H9IXN8_BOMMO, H9J1R1_BOMMO, inx-2, H9J3V1_BOMMO, H9J5G2_BOMMO, H9J5I8_BOMMO, H9J5U7_BOMMO, H9JA26_BOMMO, H9JA27_BOMMO, H9JAF8_BOMMO, inx-4, inx-5, inx-6, inx-7, inx-8, H9JES6_BOMMO, H9JGL8_BOMMO, H9JH79_BOMMO, H9JHP7_BOMMO, H9JJI0_BOMMO, H9JKL4_BOMMO, H9JPD3_BOMMO, H9JRH9_BOMMO, H9JSP1_BOMMO, H9JU95_BOMMO, H9JUD4_BOMMO, Inx2 -> Mixed, incl. Innexin, and Role of ABL in ROBO-SLIT signaling
H9ITF7_BOMMO, H9IWB4_BOMMO, H9IXN8_BOMMO, H9J1R1_BOMMO, inx-2, H9J3V1_BOMMO, H9J5G2_BOMMO, H9J5I8_BOMMO, H9J5U7_BOMMO, H9JA26_BOMMO, H9JA27_BOMMO, H9JAF8_BOMMO, inx-4, inx-5, inx-6, inx-7, inx-8, H9JES6_BOMMO, H9JGL8_BOMMO, H9JHP7_BOMMO, H9JJI0_BOMMO, H9JPD3_BOMMO, H9JSP1_BOMMO, H9JU95_BOMMO, H9JUD4_BOMMO, Inx2 -> Mixed, incl. Innexin, and DEAD/H-box RNA helicase binding
H9IXN8_BOMMO, H9J1R1_BOMMO, H9J5G2_BOMMO, H9J5I8_BOMMO, H9J5U7_BOMMO, H9JA26_BOMMO, H9JA27_BOMMO, H9JAF8_BOMMO, H9JES6_BOMMO, H9JGL8_BOMMO, H9JJI0_BOMMO, H9JPD3_BOMMO -> Mixed, incl. Zona pellucida (ZP) domain, and Immunoglobulin domain
H9IXN8_BOMMO, H9J1R1_BOMMO, H9J5G2_BOMMO, H9J5U7_BOMMO, H9JJI0_BOMMO, H9JPD3_BOMMO -> Mixed, incl. Sushi, and Zona pellucida (ZP) domain
H9J5I8_BOMMO, H9JA26_BOMMO, H9JA27_BOMMO, H9JAF8_BOMMO, H9JES6_BOMMO, H9JGL8_BOMMO -> Mixed, incl. Immunoglobulin domain, and Divergent subfamily of APPLE domains
H9ITF7_BOMMO, inx-2, H9J3V1_BOMMO, inx-4, inx-5, inx-6, inx-7, inx-8, H9JU95_BOMMO, H9JUD4_BOMMO, Inx2 -> Innexin, and DEAD/H-box RNA helicase binding
inx-4, inx-5, inx-6, inx-7, inx-8 -> Innexin
TDRD12-2, H9ISL7_BOMMO, H9IU99_BOMMO, H9IUG8_BOMMO, H9IX42_BOMMO, H9IYV8_BOMMO, H9J0G7_BOMMO, H9J1P2_BOMMO, H9J2G2_BOMMO, H9J2V3_BOMMO, H9J2V4_BOMMO, H9J4Y3_BOMMO, H9J571_BOMMO, H9J5F1_BOMMO, H9J5N3_BOMMO, Spx, H9J8J6_BOMMO, H9J9Q2_BOMMO, H9JA13_BOMMO, H9JB76_BOMMO, H9JBF6_BOMMO, H9JBK1_BOMMO, H9JBK2_BOMMO, H9JC23_BOMMO, H9JD02_BOMMO, H9JEK7_BOMMO, H9JEN1_BOMMO, H9JEZ1_BOMMO, H9JGY1_BOMMO, H9JGY2_BOMMO, H9JHB4_BOMMO, H9JHB7_BOMMO, LSM3, H9JIC7_BOMMO, H9JIF7_BOMMO, H9JJW5_BOMMO, Phf5a, H9JKA5_BOMMO, H9JMH0_BOMMO, H9JQW5_BOMMO, H9JQY2_BOMMO, SNF, H9JRK3_BOMMO, H9JRN1_BOMMO, H9JRR1_BOMMO, H9JTU5_BOMMO, H9JTV5_BOMMO, H9JU88_BOMMO, H9JV87_BOMMO, H9JVH0_BOMMO, H9JVN1_BOMMO, H9JVN2_BOMMO, Q1HPQ7_BOMMO, Q2F679_BOMMO -> Small nuclear ribonucleoprotein complex, and Transferrin
H9IV31_BOMMO, H9IVF0_BOMMO, H9IVH9_BOMMO, H9JKL4_BOMMO, H9JRH9_BOMMO -> Otopetrin, and Immunoglobulin domain
